Organism: Synechococcus sp. PCC 11901
Source: CyanoCyc_PCC11901 (gene list; steps from MetaCyc) (computationally predicted pathway/genome database)

Reactions in order:
1. oxaloacetate + L-glutamate <=> L-aspartate + 2-oxoglutarate (EC 2.6.1.1)

Genes (1): FEK30_RS15175

This is the pathway L-aspartate biosynthesis

Identifier: ASPARTATESYN-PWY
Synonyms: L-aspartate biosynthesis and degradation
Pathway class: L-aspartate Biosynthesis
Part of: superpathway of L-aspartate and L-asparagine biosynthesis; aspartate superpathway; superpathway of L-isoleucine biosynthesis I; superpathway of L-methionine biosynthesis (by sulfhydrylation); superpathway of L-methionine biosynthesis (transsulfuration); Methanobacterium thermoautotrophicum biosynthetic metabolism; superpathway of L-threonine biosynthesis
Linked pathways: L-aspartate -> L-homoserine biosynthesis -> NAD de novo biosynthesis I -> Amino Acid Biosynthesis -> phosphopantothenate biosynthesis I; oxaloacetate -> TCA cycle I (prokaryotic)
Expected taxonomic range: Archaea; Eukaryota; Bacteria

Summary (from the reference record of this pathway):
L-aspartate is synthesized from and degraded to oxaloacetate, an intermediate of the TCA cycle I (prokaryotic), by a reversible transamination reaction with L-glutamate (for the degradation of aspartate, see L-aspartate degradation I). This pathway is common in both prokaryotes and eukaryotes, and provides a link between amino acid and carbohydrate metabolism.

oxaloacetate, which is consumed in this pathway, is replenished from the TCA cycle I (prokaryotic) and from the pyruvate carboxylase reaction in both bacteria and eukaryotes, and from phosphoenolpyruvate carboxylase in some bacteria [Gottschalk86].

In Escherichia coli K-12 the aspartate aminotransferase, PLP-dependent, encoded by the aspC gene, is the principal transaminase that catalyzes this reaction, although tyrosine aminotransferase, which is encoded by tyrB, also catalyzes it. Null mutations in aspC do not confer aspartate auxotrophy, while null mutations in both aspC and tyrB do.

In addition to being a constituent of proteins, L-aspartate is also a precursor for the biosynthesis of many other compounds including L-lysine, L-threonine, L-methionine and NAD+ (see aspartate superpathway).

Approximately 27 % of Escherichia coli K-12 nitrogen flows through L-aspartate.
